# Aldosterone synthesis and secretion - Rhinolophus hipposideros (lesser horseshoe bat)
KEGG pathway rhii04925
Organism: Rhinolophus hipposideros (lesser horseshoe bat) (Eukaryotes > Animals > Mammals > Chiroptera)
Derived from the reference map by orthology, which does not show that the pathway is active here.
Only part of this genome's gene assignments is listed here.
Class: Organismal Systems > Endocrine system

Aldosterone is a steroid hormone synthesized in and secreted from the outer layer of the adrenal cortex, the zona glomerulosa. Aldosterone plays an important role in the regulation of systemic blood pressure through the absorption of sodium and water. Angiotensin II (Ang II), potassium (K+) and adrenocorticotropin (ACTH) are the main extracellular stimuli which regulate aldosterone secretion. These physiological agonists all converge on two major intracellular signaling pathways: calcium (Ca2+) mobilization and an increase in cAMP production. The increase in cytosolic calcium levels activates calcium/calmodulin- dependent protein kinases (CaMK), and the increased cAMP levels stimulate the activity of cAMP-dependent protein kinase, or protein kinase A (PKA). The activated CaMK, and possibly PKA, activates transcription factors (NURR1 and NGF1B, CREB) to induce StAR and CYP11B2 expression, the early and late rate- limiting steps in aldosterone biosynthesis, respectively, thereby stimulating aldosterone secretion.

Interactions and regulation (reference wiring, genes placed by orthology)
AGTR1 activates GNA11/LOC308504853.
GNA11/LOC308504853 activates PLCB4 group (PLCB4, PLCB1, PLCB2, PLCB3).
PLCB4 group activates D-myo-Inositol 1,4,5-trisphosphate and Diacylglycerol.
D-myo-Inositol 1,4,5-trisphosphate activates ITPR1/ITPR2.
Diacylglycerol activates PRKCA group (PRKCA, PRKCB, PRKCG, PRKCE).
Calcium cation activates CALM3 group (CALM3, CALM1, CALML4, CALML6, CALM2, LOC308488488, LOC308494843, LOC308497357, LOC308501159).
CALM3 group activates CAMK1G group (CAMK1G, CAMK1D, CAMK1, CAMK2A, CAMK2G, CAMK2D, CAMK2B, CAMK4).
CAMK1G group activates the complex of ATF1 + CREB1 group (CREB1, ATF4, CREB3L4, CREB3L2, CREB3L1, CREB3, CREB3L3, CREB5, ATF6B) by phosphorylation.
CREB1 group induces expression of STAR.
LOC308490892/LOC308490893 activates ADCY1 group (ADCY1, ADCY2, ADCY3, ADCY4, ADCY5).
ADCY1 group activates 3',5'-Cyclic AMP.
3',5'-Cyclic AMP activates PRKACB/PRKACA.
PRKACB/PRKACA activates the complex of ATF1 + CREB1 group by phosphorylation.

Genes
LOC308488488 (308488488): calmodulin [K02183]
CALM3 (308490358): calmodulin [K02183]
LOC308494843 (308494843): calmodulin [K02183]
LOC308497357 (308497357): calmodulin [K02183]
CALM1 (308497999): calmodulin [K02183]
CALML4 (308498425): calmodulin [K02183]
CALML6 (308500967): calmodulin [K02183]
LOC308501159 (308501159): calmodulin [K02183]
CALM2 (308506330): calmodulin [K02183]
PRKCA (308488212): classical protein kinase C alpha type [K02677; EC 2.7.11.13]
AGTR1 (308503779): angiotensin II receptor type 1 [K04166]
PRKACB (308500581): protein kinase A [K04345; EC 2.7.11.11]
PRKACA (308509116): protein kinase A [K04345; EC 2.7.11.11]
ATF4 (308501708): cyclic AMP-dependent transcription factor ATF-4 [K04374]
CAMK2A (308491482): calcium/calmodulin-dependent protein kinase (CaM kinase) II [K04515; EC 2.7.11.17]
CAMK2G (308507873): calcium/calmodulin-dependent protein kinase (CaM kinase) II [K04515; EC 2.7.11.17]
CAMK2D (308509327): calcium/calmodulin-dependent protein kinase (CaM kinase) II [K04515; EC 2.7.11.17]
CAMK2B (308510569): calcium/calmodulin-dependent protein kinase (CaM kinase) II [K04515; EC 2.7.11.17]
LOC308490892 (308490892): guanine nucleotide-binding protein G(s) subunit alpha [K04632]
LOC308490893 (308490893): guanine nucleotide-binding protein G(s) subunit alpha [K04632]
LOC308504853 (308504853): guanine nucleotide-binding protein G(q) subunit alpha [K04634]
GNA11 (308508619): guanine nucleotide-binding protein subunit alpha-11 [K04635]
CACNA1C (308501977): voltage-dependent calcium channel L type alpha-1C [K04850]
CACNA1D (308507715): voltage-dependent calcium channel L type alpha-1D [K04851]
CACNA1S (308493141): voltage-dependent calcium channel L type alpha-1S [K04857]
ITPR1 (308507051): inositol 1,4,5-triphosphate receptor type 1 [K04958]
ITPR2 (308502751): inositol 1,4,5-triphosphate receptor type 2 [K04959]
KCNJ5 (308492719): potassium inwardly-rectifying channel subfamily J member 5 [K04999]
POMC (308506191): proopiomelanocortin [K05228]
ATP2B4 (308487961): P-type Ca2+ transporter type 2B [K05850; EC 7.2.2.10]
ATP2B3 (308495465): P-type Ca2+ transporter type 2B [K05850; EC 7.2.2.10]
ATP2B1 (308501621): P-type Ca2+ transporter type 2B [K05850; EC 7.2.2.10]
ATP2B2 (308507442): P-type Ca2+ transporter type 2B [K05850; EC 7.2.2.10]
PLCB4 (308490811): phosphatidylinositol phospholipase C, beta [K05858; EC 3.1.4.11]
PLCB1 (308491341): phosphatidylinositol phospholipase C, beta [K05858; EC 3.1.4.11]
PLCB2 (308497538): phosphatidylinositol phospholipase C, beta [K05858; EC 3.1.4.11]
PLCB3 (308504243): phosphatidylinositol phospholipase C, beta [K05858; EC 3.1.4.11]
CAMK4 (308499571): calcium/calmodulin-dependent protein kinase IV [K05869; EC 2.7.11.17]
CREB1 (308498640): cyclic AMP-responsive element-binding protein 1 [K05870]
LIPE (308490151): hormone-sensitive lipase [K07188; EC 3.1.1.79]
ADCY1 (308510581): adenylate cyclase 1 [K08041; EC 4.6.1.1]
ADCY2 (308500075): adenylate cyclase 2 [K08042; EC 4.6.1.1]
ADCY3 (308506087): adenylate cyclase 3 [K08043; EC 4.6.1.1]
ADCY4 (308497683): adenylate cyclase 4 [K08044; EC 4.6.1.1]
ADCY5 (308487676): adenylate cyclase 5 [K08045; EC 4.6.1.1]
CAMK1G (308487062): calcium/calmodulin-dependent protein kinase I [K08794; EC 2.7.11.17]
CAMK1D (308500671): calcium/calmodulin-dependent protein kinase I [K08794; EC 2.7.11.17]
CAMK1 (308507292): calcium/calmodulin-dependent protein kinase I [K08794; EC 2.7.11.17]
CREB5 (308510290): cyclic AMP-responsive element-binding protein 5 [K09047]
CREB3L4 (308487917): cyclic AMP-responsive element-binding protein 3 [K09048]
CREB3L2 (308493079): cyclic AMP-responsive element-binding protein 3 [K09048]
CREB3L1 (308503642): cyclic AMP-responsive element-binding protein 3 [K09048]
CREB3 (308504621): cyclic AMP-responsive element-binding protein 3 [K09048]
CREB3L3 (308509144): cyclic AMP-responsive element-binding protein 3 [K09048]
ATF6B (308496238): cyclic AMP-dependent transcription factor ATF-6 beta [K09049]
ATF1 (308501813): activating transcription factor 1 [K09053]
SCARB1 (308492368): scavenger receptor class B, member 1 [K13885]
STAR (308496952): steroidogenic acute regulatory protein, mitochondrial [K16931]
PRKCE (308505956): novel protein kinase C epsilon type [K18050; EC 2.7.11.13]
PRKCB (308493456): classical protein kinase C beta type [K19662; EC 2.7.11.13]
PRKCG (308490169): classical protein kinase C gamma type [K19663; EC 2.7.11.13]
